Protoheme biosynthesis in Gluconacetobacter johannae

Class: Porphyrin-containing compound metabolism. Proteins placed by automatic annotation (unreviewed entries).

Sub-pathway: protoheme from protoporphyrin-IX
Step 1 of 1: protoporphyrin ferrochelatase (EC 4.98.1.1); coproporphyrin ferrochelatase (EC 4.99.1.9). Genes: hemH (HLH21_01975, A0A7W4J4V8)
  heme b + 2 H(+) = protoporphyrin IX + Fe(2+) [RHEA:22584]
  Fe-coproporphyrin III + 2 H(+) = coproporphyrin III + Fe(2+) [RHEA:49572]
